Organism: Mus musculus (translated from human by orthology)
Evidence: text mining, prediction, high-throughput screens or automatic expansion of pathway diagrams; not curated as such by hand

Text-mined or predicted regulation:
Phosphorylation at Ser407 by Grk2 [RLIMS-P; PMID 9353340]

Target: Adra1b
Identifier: P97717
Protein name: Alpha-1B adrenergic receptor